One subsystem of EMBL GEMs Thermus thermophilus HB8, a genome-scale metabolic model of Thermus thermophilus HB8: 8 reactions and 1 gene.
The model file names no subsystems; reactions are grouped by the subsystem or pathway that their identifiers have in BiGG, VMH, KEGG or MetaCyc, so a group may be only a fragment of its pathway.

- (R)-3-Hydroxydodecanoyl-[acyl-carrier protein] + CoA ⇌ Acyl carrier protein + (R)-3-Hydroxydodecanoyl-CoA in the cytosol. 3 Hydroxyacyl ACPCoA Transacylase, no gene assigned.
- (R)-3-Hydroxytetradecanoyl-[acyl-carrier protein] + CoA ⇌ Acyl carrier protein + (R)-3-hydroxytetradecanoyl-coa in the cytosol. 3 Hydroxyacyl ACPCoA Transacylase, no gene assigned.
- (R)-3-Hydroxyhexanoyl-[acyl-carrier protein] + CoA ⇌ Acyl carrier protein + (R)-Hydroxyhexanoyl-CoA in the cytosol. 3 Hydroxyacyl ACPCoA Transacylase, no gene assigned.
- (R)-3-Hydroxyoctanoyl-[acyl-carrier protein] + CoA ⇌ Acyl carrier protein + (R)-Hydroxyoctanoyl-CoA in the cytosol. 3 Hydroxyacyl ACPCoA Transacylase, no gene assigned.
- 3-Oxooctanoyl-CoA + H+ + NADPH ⇌ NADP+ + (R)-Hydroxyoctanoyl-CoA in the cytosol. 3R  3 Hydroxyacyl CoANADP oxidoreductase (EC 1.1.1.36), encoded by YP_145255.1.
- 3-Oxohexanoyl-CoA + H+ + NADPH ⇌ NADP+ + (R)-Hydroxyhexanoyl-CoA in the cytosol. 3R  3 Hydroxyacyl CoANADP oxidoreductase (EC 1.1.1.36), encoded by YP_145255.1.
- 3-Oxotetradecanoyl-CoA + H+ + NADPH ⇌ NADP+ + (R)-3-hydroxytetradecanoyl-coa in the cytosol. 3R  3 Hydroxyacyl CoANADP oxidoreductase (EC 1.1.1.36), encoded by YP_145255.1.
- 3-Oxododecanoyl-CoA + H+ + NADPH ⇌ NADP+ + (R)-3-Hydroxydodecanoyl-CoA in the cytosol. R  Hydroxyacyl CoANADP oxidoreductase, encoded by YP_145255.1.

Subsystem: PHAs Metabolism